One subsystem of EMBL GEMs Enterovibrio norvegicus DSM 15893, a genome-scale metabolic model of Enterovibrio norvegicus DSM 15893: 11 reactions and 11 genes.
The model file names no subsystems; reactions are grouped by the subsystem or pathway that their identifiers have in BiGG, VMH, KEGG or MetaCyc, so a group may be only a fragment of its pathway.

reaction | equation | compartment | EC | gene rule | PMID
2-dehydro-3-deoxy-phosphogluconate aldolase | 2-Dehydro-3-deoxy-D-gluconate 6-phosphate => Glyceraldehyde 3-phosphate + Pyruvate | cytosol | 4.1.2.55 | BM082_RS15870 | -
Transaldolase | Glyceraldehyde 3-phosphate + Sedoheptulose 7-phosphate <=> D-Erythrose 4-phosphate + D-Fructose 6-phosphate | cytosol | 2.2.1.2 | tal | -
Sedoheptulose 1,7-bisphosphate D-glyceraldehyde-3-phosphate-lyase | Sedoheptulose 1,7-bisphosphate <=> Dihydroxyacetone phosphate + D-Erythrose 4-phosphate | cytosol | 4.1.2.13 | fbaA or BM082_RS01510 | -
Glucose 6-phosphate dehydrogenase | D-Glucose 6-phosphate + NADP+ <=> 6-phospho-D-glucono-1,5-lactone + H+ + NADPH | cytosol | 1.1.1.49 | zwf | -
6-phosphogluconolactonase | 6-phospho-D-glucono-1,5-lactone + H2O => 6-Phospho-D-gluconate + H+ | cytosol | 3.1.1.31 | pgl or BM082_RS03335 | -
Phosphogluconate dehydrogenase | 6-Phospho-D-gluconate + NADP+ => CO2 + NADPH + D-Ribulose 5-phosphate | cytosol | 1.1.1.44 | gnd | -
Ribulose 5-phosphate 3-epimerase | D-Ribulose 5-phosphate <=> D-Xylulose 5-phosphate | cytosol | 5.1.3.1 | rpe | -
Ribose-5-phosphate isomerase | Alpha-D-Ribose 5-phosphate <=> D-Ribulose 5-phosphate | cytosol | 5.3.1.6 | rpiA | -
Glucose 6 phosphate isomerase | D-Glucose 6-phosphate <=> Beta D glucose 6 phosphate | cytosol | 5.3.1.9 | - | -
Beta-D-Glucose-6-phosphate NADP+ 1-oxoreductase | NADP+ + Beta D glucose 6 phosphate => 6-phospho-D-glucono-1,5-lactone + H+ + NADPH | cytosol | 1.1.1.49 | zwf | -
Phosphofructokinase (s7p) | ATP + Sedoheptulose 7-phosphate => ADP + H+ + Sedoheptulose 1,7-bisphosphate | cytosol | 2.7.1.11 | pfkA | -

Genes: BM082_RS15870, fbaA, BM082_RS01510, zwf, gnd, pfkA, pgl, BM082_RS03335, rpe, rpiA, tal

Subsystem: Pentose phosphate pathway